Carbohydrate-active enzymes of one genome, by CAZy family (locus or protein name [GenBank protein]).
Glycoside Hydrolases (GH) in 33 proteins; GlycosylTransferases (GT) in 20 proteins; Carbohydrate Esterases (CE) in 2 proteins; Carbohydrate-Binding Modules (CBM) in 9 proteins

GH1
  ACQUS5_02600 [XTR29267.1]
GH2
  ACQUS5_11055 (UidA) [XTR28480.1]
  ACQUS5_12410 [XTR28736.1]
  ACQUS5_00900 (UidA) [XTR28960.1]
GH3
  ACQUS5_10705 [XTR28415.1]
GH8
  ACQUS5_10740 [XTR28422.1]
GH13
  ACQUS5_01770 [XTR29119.1]
  ACQUS5_11850 [XTR28628.1]
GH25
  ACQUS5_08105 [XTR27960.1]
  ACQUS5_10735 [XTR28421.1]
  ACQUS5_01745 [XTR29114.1]
  ACQUS5_06755 [XTR27703.1]
  ACQUS5_08770 [XTR28064.1]
GH30
  ACQUS5_12160 [XTR28686.1]
GH31
  ACQUS5_02585 (YicI) [XTR29264.1]
  ACQUS5_00895 [XTR28959.1]
  ACQUS5_03800 [XTR29480.1]
GH36
  ACQUS5_09675 [XTR29989.1]
GH43
  ACQUS5_09605 [XTR28214.1]
GH43+CBM91
  ACQUS5_00110 [XTR28812.1]
  ACQUS5_12540 [XTR28762.1]
  ACQUS5_02110 [XTR29182.1]
GH51
  ACQUS5_09615 [XTR28216.1]
  ACQUS5_12135 [XTR28681.1]
GH65
  ACQUS5_11790 [XTR28616.1]
  ACQUS5_02035 [XTR29169.1]
  ACQUS5_08445 [XTR28020.1]
GH73
  ACQUS5_03790 [XTR29478.1]
  ACQUS5_09930 [XTR28274.1]
GH78
  ACQUS5_09820 [XTR28253.1]
GH120
  ACQUS5_12255 [XTR28705.1]
GH154
  ACQUS5_11065 [XTR28482.1]
GHnc
  ACQUS5_06825 [XTR27717.1]
GT2
  ACQUS5_03290 [XTR29389.1]
  ACQUS5_08730 [XTR29980.1]
  ACQUS5_01740 [XTR29113.1]
  ACQUS5_09080 (fragment) [XTR28120.1]
  ACQUS5_05785 [XTR29954.1]
  ACQUS5_04905 [XTR29672.1]
  ACQUS5_09075 [XTR28119.1]
GT4
  ACQUS5_08605 [XTR28036.1]
  ACQUS5_07850 (Asp1) [XTR27914.1]
  ACQUS5_08610 [XTR28037.1]
  ACQUS5_07845 [XTR27913.1]
  ACQUS5_09085 [XTR28121.1]
GT26
  ACQUS5_03030 [XTR29341.1]
GT28
  ACQUS5_07775 (MurG) [XTR27900.1]
GT51
  ACQUS5_07960 [XTR27935.1]
  ACQUS5_05990 [XTR29872.1]
GT119
  ACQUS5_11720 [XTR28604.1]
  ACQUS5_07535 [XTR27853.1]
  ACQUS5_04230 [XTR29563.1]
GTnc
  ACQUS5_02135 [XTR29186.1]
CE4
  ACQUS5_12460 [XTR28746.1]
CE9
  ACQUS5_03015 (NagA) [XTR29338.1]
CBM50
  ACQUS5_06890 [XTR27730.1]
  ACQUS5_06820 [XTR27716.1]
  ACQUS5_06450 [XTR29965.1]
  ACQUS5_00830 [XTR28946.1]
  ACQUS5_00825 [XTR28945.1]
CBM50+CBM50
  ACQUS5_07610 [XTR27867.1]

The entry described above is Levilactobacillus brevis CRAI.